# Solute transport > carrier-mediated transport > DMT superfamily

Organism: Solanum tuberosum
Source: MapMan bin assignment (PLAZA 5.0)

Solute transport > carrier-mediated transport > DMT superfamily > NST-TPT group (44):
LOC102593768, LOC102584440, PGSC0003DMG400027634, LOC102596576, LOC102589044, PGSC0003DMG400004430, LOC102592723, LOC102582929, PGSC0003DMG400025156, LOC102578383, LOC102585329, PGSC0003DMG400029089, LOC102593867, PGSC0003DMG400000001, LOC102592269, LOC102582859, LOC102593689, LOC102597346, LOC102587029, LOC102577730, LOC102592376, LOC102578523, LOC102603522, LOC102605671, PGSC0003DMG400021614,
LOC102583124, LOC102603783, LOC102605068, LOC102585108, PGSC0003DMG400000862, LOC102594576, LOC102580484, LOC102578446, LOC102599781, PGSC0003DMG400016250, LOC102588269, LOC102591015, LOC102603309, LOC102579861, LOC102600643, PGSC0003DMG400010880, LOC102599534, LOC102589095, LOC102585828

Solute transport > carrier-mediated transport > DMT superfamily > nucleobase cation transporter (UPS) (3):
PGSC0003DMG400017798, LOC102597636, LOC102595306

Solute transport > carrier-mediated transport > DMT superfamily > glutathione transporter (CLT) (2):
LOC102597866, LOC102597772

Solute transport > carrier-mediated transport > DMT superfamily > solute transporter (NIPA) (9):
- LOC102579490 (probable magnesium transporter NIPA2)
- LOC102605258 (probable magnesium transporter NIPA6)
- LOC102600481 (probable magnesium transporter NIPA6)
- PGSC0003DMG400001629
- LOC102596564 (probable magnesium transporter NIPA6)
- LOC102583207 (probable magnesium transporter NIPA2)
- LOC102580280 (probable magnesium transporter NIPA8)
- LOC102597218 (probable magnesium transporter NIPA4)
- PGSC0003DMG400019458

Solute transport > carrier-mediated transport > DMT superfamily > solute transporter (UmamiT) (40):
LOC102579079, LOC102580573, LOC102583226, LOC102583471, LOC102583649, LOC102585090, LOC102588304, LOC102588716, LOC102589368, LOC102589618, LOC102592022, LOC102592666, LOC102594237, LOC102597915, LOC102600367, LOC102600872, LOC102603352, LOC102603735, LOC107063247, PGSC0003DMG400000553, PGSC0003DMG400001958, PGSC0003DMG400002752, PGSC0003DMG400003966, PGSC0003DMG400003986, PGSC0003DMG400004118,
PGSC0003DMG400004816, PGSC0003DMG400006066, PGSC0003DMG400011223, PGSC0003DMG400011320, PGSC0003DMG400013063, PGSC0003DMG400023591, PGSC0003DMG400023655, PGSC0003DMG400024106, PGSC0003DMG400027717, PGSC0003DMG400029254, PGSC0003DMG400029960, PGSC0003DMG400045068, PGSC0003DMG400047053, PGSC0003DMG401004120, PGSC0003DMG402004120

Solute transport > carrier-mediated transport > DMT superfamily > organic cation transporter (PUP) (25):
LOC107062265 PGSC0003DMG400009705 LOC102595253 LOC102594255 LOC102593174 LOC102592834 PGSC0003DMG400015381 LOC102595916 LOC102585453 PGSC0003DMG400021023 LOC102596411 PGSC0003DMG400035595 PGSC0003DMG400040509 PGSC0003DMG400034710 LOC102584861 PGSC0003DMG400028031 PGSC0003DMG400017750 LOC102579572 PGSC0003DMG400040327 PGSC0003DMG400009708 LOC102590918 LOC102579559 PGSC0003DMG400017751 PGSC0003DMG400001845 LOC102590236

Solute transport > carrier-mediated transport > DMT superfamily > solute transporter (TPPT) (5):
LOC102590760 PGSC0003DMG401008964 LOC102601139 LOC102583334 LOC102578593

Identifier: 24.2.1
Parent bin: Solute transport > carrier-mediated transport
Child terms with annotated genes: Solute transport > carrier-mediated transport > DMT superfamily > NST-TPT group (44); Solute transport > carrier-mediated transport > DMT superfamily > nucleobase cation transporter (UPS) (3); Solute transport > carrier-mediated transport > DMT superfamily > glutathione transporter (CLT) (2); Solute transport > carrier-mediated transport > DMT superfamily > solute transporter (NIPA) (9); Solute transport > carrier-mediated transport > DMT superfamily > solute transporter (UmamiT) (40); Solute transport > carrier-mediated transport > DMT superfamily > organic cation transporter (PUP) (25); Solute transport > carrier-mediated transport > DMT superfamily > solute transporter (TPPT) (5)
